Aromatic amino acid biosynthesis in Infirmifilum uzonense 1807-2

Genome GCF_000993805.1 (Crenarchaeota); 1 of 23 orthologous groups present.

- TrpB2, Predicted alternative tryptophan synthase beta-subunit (paralog of TrpB) (COG1350; EC 4.2.1.20): MA03_RS05345 (WP_052884283.1, 459 aa)
Not found in this genome: AroGA (COG2876), AroG1 (COG0722), AroG2 (COG3200), AroB (COG0337), AroD (COG0710), AroQ (COG0757), AroE (COG0169), AroK (COG0703), AroK2 (COG1685), AroA (COG0128), AroC (COG0082), PheA (COG1605), AroH (COG4401), PheA2 (COG0077), TyrA (COG0287), TrpE (COG0147), PabA (COG0512), TrpD (COG0547), TrpF (COG0135), TrpC (COG0134), TrpA (COG0159), TrpB (COG0133)
